Organism: Nyssa sinensis. Proteins placed by automatic annotation (unreviewed entries).

Other members. Genes: F0562_010121 (A0A5J5A174)

Pathway: fatty acid metabolism (lipid metabolism) in Nyssa sinensis.
